A KEGG organism pathway
Organism: Cyprinodon variegatus (sheepshead minnow) (Eukaryotes > Animals > Fishes > other Teleostei)
Genes are placed on KEGG's reference pathway by orthology. The organism may not use every step.

Reactions:
Lactosylceramide => iGb3-Cer. UDP-D-galactose + Lactosylceramide <=> UDP + iGb3-Cer (R11320, EC 2.4.1.87). Catalysed by alpha-1,3-galactosyltransferase 2: 107087544, 107094052, 107098819.
iGb4-Cer => (Gal)2 (GalNAc)2 (Glc)1 (Cer)1. UDP-N-acetyl-D-galactosamine + iGb4-Cer <=> UDP + G02977 (R11322, EC 2.4.1.88). Catalysed by globoside alpha-N-acetylgalactosaminyltransferase: 107082024, 107087987.
Globotriaosylceramide => Lactosylceramide. H2O + Globotriaosylceramide <=> D-Galactose + Lactosylceramide (R05961, EC 3.2.1.22). Catalysed by alpha-galactosidase: gla (107093369).
Globoside => Globotriaosylceramide. H2O + Globoside <=> N-Acetyl-D-galactosamine + Globotriaosylceramide (R05963, EC 3.2.1.52). Catalysed by hexosaminidase: hexb (107100729), hexa (107101679).
(Gal)4 (GalNAc)1 (Glc)1 (GlcNAc)1 (Cer)1 => (Gal)4 (GalNAc)1 (Glc)1 (GlcNAc)1 (LFuc)1 (Cer)1. GDP-L-fucose + G00103 <=> GDP + G00104 (R05904, EC 2.4.1.152). Catalysed by 4-galactosyl-N-acetylglucosaminide 3-alpha-L-fucosyltransferase: 107096914, 107096915, 107096916, fut9a (107096920).
Galactosylgloboside => Monosialylgalactosylgloboside. CMP-N-acetylneuraminate + Galactosylgloboside <=> CMP + Monosialylgalactosylgloboside (R05967, EC 2.4.3.2). Catalysed by beta-galactoside alpha-2,3-sialyltransferase (sialyltransferase 4A): 107091485; beta-galactoside alpha-2,3-sialyltransferase (sialyltransferase 4B): st3gal2 (107090419).
Monosialylgalactosylgloboside => V3(NeuAc)2-Gb5Cer. Monosialylgalactosylgloboside + CMP-N-acetylneuraminate <=> V3(NeuAc)2-Gb5Cer + CMP (R13175, EC 2.4.3.8). Catalysed by alpha-N-acetylneuraminate alpha-2,8-sialyltransferase (sialyltransferase 8A): st8sia1 (107085992).
Globoside => Forssman antigen. UDP-N-acetyl-D-galactosamine + Globoside <=> UDP + Forssman antigen (R05965, EC 2.4.1.88). Catalysed by globoside alpha-N-acetylgalactosaminyltransferase: 107082024, 107087987.
Forssman antigen => Globoside. H2O + Forssman antigen <=> N-Acetyl-D-galactosamine + Globoside (R05966, EC 3.2.1.49). Catalysed by alpha-N-acetylgalactosaminidase: naga (107094481).

This pathway is Glycosphingolipid biosynthesis - globo and isoglobo series - Cyprinodon variegatus (sheepshead minnow).
KEGG pathway cvg00603
Class: Metabolism > Glycan biosynthesis and metabolism
